# Solute transport > carrier-mediated transport > DMT superfamily > NST-TPT group > nucleotide sugar transporter (GONST1/2/3/4)

Organism: Trochodendron aralioides
Source: MapMan bin assignment (PLAZA 5.0)

Genes assigned to this bin (10):
TAR374G1178, TAR381G0742, TAR383G0607, TAR623G1413, TAR623G1619, TAR625G0756, TAR626G0541, TAR628G0716, TAR629G1632, TAR629G3095

Identifier: 24.2.1.1.4
Parent bin: Solute transport > carrier-mediated transport > DMT superfamily > NST-TPT group
